Bacterial secretion system - Mycoplasma seminis
KEGG pathway mses03070
Organism: Mycoplasma seminis (Prokaryotes > Bacteria > Mycoplasmatota > Mycoplasma)
Derived from the reference map by orthology, which does not show that the pathway is active here.
Class: Environmental Information Processing > Membrane transport

Gram-negative bacteria secrete a wide range of proteins whose functions include biogenesis of organelles, such as pilli and flagella, nutrient acquisition, virulence, and efflux of drugs and other toxins. Six distinct secretion systems have been shown to mediate protein export through the inner and outer membranes of Gram-negative bacteria. These pathways are highly conserved throughout the Gram-negative bacterial species. In Gram-positive bacteria, secreted proteins are commonly translocated across the single membrane by the Sec pathway or the two-arginine (Tat) pathway.

## Genes
secDF (Q8852_03425): protein translocase subunit SecDF [K12257]
secE (Q8852_03370): preprotein translocase subunit SecE [K03073]
secG (Q8852_01570): preprotein translocase subunit SecG [K03075]
secY (Q8852_04100): preprotein translocase subunit SecY [K03076]
secA (Q8852_00495): preprotein translocase subunit SecA [K03070; EC 7.4.2.8]
ftsY (Q8852_01045): signal recognition particle-docking protein FtsY [K03110]
ffh (Q8852_04350): signal recognition particle protein [K03106; EC 3.6.5.4]
Q8852_02785: type IV secretory system conjugative DNA transfer family protein [K03205; EC 7.4.2.8]
